One subsystem of 1944635.3 (emmamglass/ProbioticsAndWomensHealth), a genome-scale metabolic model of Sutterella seckii: 3 reactions and 3 genes.
The model file names no subsystems; reactions are grouped by the subsystem or pathway that their identifiers have in BiGG, VMH, KEGG or MetaCyc, so a group may be only a fragment of its pathway.
The model names genes by KEGG entries, such as sutk:FG381_12170. These are probably homologs, not this organism's own genes.

1. Biotin:CoA ligase (AMP-forming), EC 6.2.1.11, 6.3.4.10, 6.3.4.11
   BIOT + ATP -> Biotinyl-5-AMP + PPi  (cytosol)
   Genes: sutk:FG381_12170 or sutk:FG381_07910

2. Biotinyl-5'-AMP:apo-[carboxylase] ligase (AMP-forming), EC 6.3.4.10, 6.3.4.11, 6.3.4.15
   Apo-[carboxylase] + Biotinyl-5-AMP <-> AMP + 2 H+ + Holo-[carboxylase]  (cytosol)
   Genes: sutk:FG381_12170 or sutk:FG381_07910

3. 6-Carboxyhexanoyl-Coa:L-Alanine C-Carboxyhexanoyltransferase (Decarboxylating), EC 2.3.1.47
   Pimeloyl-CoA + L-Alanine + H+ <-> 8-Amino-7-oxononanoate + CoA + CO2  (cytosol)
   Genes: sutt:SUTMEG_14710

Subsystem: Biotin metabolism